DUMP biosynthesis in Capnocytophaga felis

Class: Pyrimidine metabolism. Proteins placed by automatic annotation (unreviewed entries).

Sub-pathway: dUMP from dCTP (dUTP route)
Step 2 of 2: dUTP diphosphatase (EC 3.6.1.23). Genes: dut (RCZ01_07680, A0A5M4B8K8)
  dUTP + H2O = dUMP + diphosphate + H(+) [RHEA:10248]
